# ORUFI05G02790 targets

Organism: Oryza rufipogon
Source: PlantRegMap
Method: promoter scan with the factor's binding motif, no further support

Genes with the motif in their promoter (1430):
ORUFI07G23340, ORUFI11G10490, ORUFI01G27590, ORUFI12G20830, ORUFI06G12970, ORUFI02G07120, ORUFI08G01540, ORUFI02G39610, ORUFI03G03480, EPlORUG00000000654, EPlORUG00000002604, ORUFI05G02620, ORUFI03G27440, ORUFI10G03220, ORUFI06G13720, ORUFI01G44750, ORUFI03G17270, ORUFI09G11200, ORUFI03G00320, ORUFI03G22040, ORUFI07G19320, ORUFI11G01040, ORUFI10G12540, EPlORUG00000000402, ORUFI10G07880,
ORUFI06G27320, EPlORUG00000001077, ORUFI02G24670, ORUFI03G27650, ORUFI03G15360, ORUFI07G18160, ORUFI08G16150, ORUFI01G48120, ORUFI02G40080, ORUFI01G28990, ORUFI10G16530, EPlORUG00000000722, ORUFI01G37560, ORUFI11G14810, ORUFI09G14410, ORUFI03G21010, ORUFI06G10960, ORUFI01G38100, ORUFI10G19200, ORUFI07G16270, ORUFI09G02940, ORUFI05G05580, ORUFI12G07760, ORUFI01G30200, ORUFI11G20800,
ORUFI07G25970, ORUFI10G16750, ORUFI05G16430, ORUFI04G18230, ORUFI01G45650, ORUFI02G25890, ORUFI11G01690, ORUFI01G01790, ORUFI11G00060, ORUFI04G07190, ORUFI07G16100, ORUFI05G18120, ORUFI08G23330, ORUFI03G43660, ORUFI01G03750, ORUFI03G40770, ORUFI06G21430, ORUFI10G03670, ORUFI11G17720, ORUFI10G14920, ORUFI01G22030, ORUFI07G13810, ORUFI02G08010, ORUFI01G24780, ORUFI07G04300,
ORUFI06G19590, ORUFI10G17750, ORUFI08G01950, ORUFI03G37910, ORUFI12G02390, ORUFI11G23500, ORUFI04G29400, ORUFI02G22090, ORUFI06G11820, ORUFI02G09920, ORUFI11G03540, ORUFI03G37110, ORUFI06G18300, ORUFI11G00980, ORUFI04G21310, ORUFI11G18400, ORUFI04G32280, ORUFI08G07310, ORUFI12G05860, ORUFI06G20200, ORUFI03G27840, ORUFI11G21550, ORUFI07G23490, ORUFI01G04250, ORUFI12G07410,
ORUFI06G11740, ORUFI08G10500, ORUFI04G28300, ORUFI07G11900, ORUFI01G06670, ORUFI02G38780, ORUFI03G40530, ORUFI12G21250, ORUFI02G21560, ORUFI12G07680, ORUFI02G16230, ORUFI06G15070, ORUFI03G37200, ORUFI04G25410, ORUFI06G05750, EPlORUG00000003162, ORUFI12G12120, ORUFI12G21240, ORUFI03G09540, ORUFI04G07460, ORUFI06G17320, ORUFI06G29110, ORUFI08G06530, EPlORUG00000000245, ORUFI05G22900,
ORUFI06G20210, ORUFI07G15450, ORUFI01G05340, ORUFI12G08900, ORUFI01G05590, ORUFI06G16610, ORUFI09G17130, ORUFI06G05570, ORUFI04G19120, ORUFI11G05750, ORUFI01G31650, ORUFI01G42160, ORUFI09G13510, ORUFI09G12430, ORUFI10G19640, ORUFI01G44010, ORUFI05G00650, ORUFI12G07600, ORUFI05G17880, ORUFI02G32130, ORUFI01G05470, ORUFI04G09290, ORUFI07G21370, ORUFI07G14200, ORUFI03G37120,
ORUFI10G15110, ORUFI11G19300, ORUFI06G24780, ORUFI06G01450, ORUFI06G09660, ORUFI03G43280, ORUFI03G38390, ORUFI03G37880, ORUFI07G10630, ORUFI03G41710, ORUFI05G03280, ORUFI04G23850, ORUFI01G21270, ORUFI05G16720, ORUFI07G18740, ORUFI05G20040, ORUFI02G26090, ORUFI09G18980, ORUFI06G19350, EPlORUG00000002613, ORUFI04G02780, ORUFI06G04280, ORUFI05G26580, ORUFI09G19700, ORUFI12G00160,
ORUFI11G09130, ORUFI05G12470, ORUFI01G33180, ORUFI03G12060, ORUFI09G02070, ORUFI02G31440, ORUFI03G41210, ORUFI05G14280, ORUFI12G13820, ORUFI11G01500, ORUFI12G07290, ORUFI08G03830, ORUFI04G14790, ORUFI01G25970, ORUFI05G16340, ORUFI08G02180, ORUFI02G11570, ORUFI10G12650, ORUFI05G15530, EPlORUG00000000335, ORUFI02G04480, ORUFI01G06560, ORUFI02G07860, ORUFI02G04560, ORUFI02G05970,
ORUFI09G09930, ORUFI01G31640, ORUFI08G03820, ORUFI02G36290, ORUFI11G06490, ORUFI03G05560, ORUFI05G20280, ORUFI07G05330, ORUFI02G14480, ORUFI09G13860, ORUFI12G18990, ORUFI09G00610, ORUFI06G01250, ORUFI08G23100, ORUFI03G20820, ORUFI11G16190, ORUFI09G19610, ORUFI09G20150, ORUFI09G17160, ORUFI11G24930, ORUFI10G09000, ORUFI07G14070, ORUFI07G00260, ORUFI08G14750, ORUFI06G17870,
ORUFI01G17500, ORUFI03G25960, ORUFI11G13090, ORUFI03G28100, ORUFI08G05360, ORUFI03G03060, ORUFI04G31400, ORUFI10G05540, ORUFI01G13770, ORUFI01G26420, ORUFI06G05770, ORUFI09G19090, ORUFI02G16650, ORUFI03G00510, ORUFI12G00940, ORUFI01G37470, ORUFI07G26210, ORUFI07G16170, ORUFI02G05720, ORUFI11G14050, ORUFI05G29300, ORUFI01G12050, ORUFI08G08260, ORUFI03G06300, ORUFI08G08480,
ORUFI12G21000, ORUFI01G16710, ORUFI01G20320, ORUFI05G02170, ORUFI08G22420, ORUFI05G05010, ORUFI08G07680, ORUFI07G12950, ORUFI02G25210, ORUFI03G36800, ORUFI01G21230, ORUFI01G27340, ORUFI01G19300, ORUFI09G10420, ORUFI02G11890, ORUFI12G05440, ORUFI01G32340, ORUFI12G05660, ORUFI07G22010, ORUFI07G23520, ORUFI08G26220, ORUFI05G04950, ORUFI07G23740, ORUFI03G34490, ORUFI01G49450,
ORUFI02G21600, ORUFI03G03740, ORUFI03G06510, ORUFI02G04760, ORUFI01G17450, ORUFI04G03830, ORUFI11G10130, ORUFI11G11730, ORUFI03G26300, ORUFI03G17730, ORUFI04G19970, ORUFI08G25560, ORUFI10G12050, ORUFI01G14200, ORUFI07G07610, ORUFI02G08880, ORUFI01G37530, ORUFI02G20160, ORUFI03G18660, ORUFI01G05800, ORUFI10G02240, ORUFI02G18290, ORUFI08G17440, ORUFI01G44230, EPlORUG00000000976,
ORUFI05G23730, ORUFI12G11510, ORUFI01G12710, ORUFI08G11250, ORUFI04G12520, ORUFI03G19820, ORUFI02G23070, ORUFI03G16620, ORUFI07G14960, ORUFI10G11100, ORUFI05G13490, ORUFI01G22500, ORUFI01G27900, ORUFI10G16990, ORUFI05G29120, ORUFI10G17840, ORUFI08G13270, ORUFI01G12070, ORUFI04G30470, ORUFI04G14330, ORUFI01G18040, ORUFI09G01710, ORUFI08G19910, ORUFI08G10310, ORUFI04G14930,
EPlORUG00000002754, ORUFI03G31280, ORUFI05G16420, ORUFI08G05500, ORUFI09G19770, ORUFI06G19650, ORUFI02G00780, ORUFI04G14020, ORUFI06G20170, ORUFI01G05830, ORUFI01G07360, ORUFI02G12660, ORUFI12G01030, ORUFI02G01550, ORUFI02G34810, ORUFI01G40970, ORUFI04G29590, ORUFI04G29270, ORUFI03G15380, ORUFI03G21860, ORUFI12G00150, ORUFI05G29870, ORUFI03G21390, ORUFI02G11870, ORUFI03G12070,
ORUFI11G03630, ORUFI08G11150, ORUFI05G21090, ORUFI12G07250, ORUFI03G38020, ORUFI01G24050, ORUFI06G24100, ORUFI03G30740, ORUFI01G35180, ORUFI07G16460, ORUFI06G01700, ORUFI01G28070, ORUFI10G02520, ORUFI07G23840, ORUFI08G10120, ORUFI04G02960, ORUFI08G23290, ORUFI06G25430, ORUFI08G21860, ORUFI06G09680, ORUFI04G22280, ORUFI12G20740, ORUFI03G20680, ORUFI03G34800, ORUFI06G23870,
ORUFI02G27090, ORUFI07G03480, ORUFI12G16980, ORUFI07G21190, ORUFI05G07610, ORUFI12G08630, ORUFI01G16320, ORUFI07G21020, ORUFI11G11130, ORUFI02G13240, ORUFI02G01780, ORUFI05G22800, ORUFI05G18530, ORUFI05G18520, ORUFI01G04700, ORUFI03G17100, ORUFI12G08380, ORUFI11G08650, ORUFI09G15640, EPlORUG00000000839, ORUFI05G21140, ORUFI12G02010, ORUFI11G05850, ORUFI05G29550, ORUFI01G34420,
ORUFI08G25980, ORUFI02G18280, ORUFI03G40540, ORUFI08G07740, ORUFI03G36720, ORUFI05G18080, ORUFI12G03830, ORUFI01G27560, ORUFI06G09750, ORUFI07G22580, ORUFI06G05850, ORUFI04G22740, ORUFI04G22620, ORUFI01G23540, ORUFI03G11310, ORUFI12G20690, ORUFI05G04400, ORUFI11G08210, ORUFI09G14950, ORUFI06G21010, ORUFI01G31120, ORUFI09G00650, ORUFI03G25590, ORUFI07G27410, ORUFI12G04410,
ORUFI10G12770, ORUFI06G01060, ORUFI09G22080, ORUFI06G28990, ORUFI07G09170, ORUFI10G03370, ORUFI11G23520, ORUFI09G12350, ORUFI11G08880, ORUFI06G29220, ORUFI06G13660, ORUFI07G08480, ORUFI01G06970, ORUFI12G19220, ORUFI01G00040, ORUFI12G04490, ORUFI12G08960, ORUFI08G24240, ORUFI05G15800, ORUFI02G35880, ORUFI03G25610, ORUFI09G15350, ORUFI08G01400, ORUFI02G32400, ORUFI05G09830,
ORUFI11G11810, ORUFI02G29320, ORUFI03G42000, ORUFI03G14310, ORUFI10G20130, ORUFI01G11500, ORUFI01G08810, ORUFI03G32320, ORUFI10G01390, ORUFI09G07320, ORUFI07G24620, ORUFI01G44760, ORUFI07G11610, ORUFI08G24330, ORUFI05G28520, ORUFI04G22400, ORUFI02G33340, ORUFI01G47780, ORUFI01G47530, ORUFI01G23150, ORUFI01G40100, ORUFI01G11640, ORUFI08G17250, ORUFI07G00750, ORUFI06G17220,
ORUFI02G14150, ORUFI03G05550, ORUFI02G28830, ORUFI01G35210, ORUFI12G11010, ORUFI04G22720, ORUFI08G14720, ORUFI09G03700, ORUFI08G08630, ORUFI11G05300, ORUFI12G17220, ORUFI01G07900, ORUFI12G08830, ORUFI05G28260, ORUFI01G30390, ORUFI07G11250, ORUFI10G10310, EPlORUG00000002866, ORUFI11G14480, ORUFI03G10300, ORUFI02G26770, ORUFI01G38700, ORUFI11G03690, ORUFI02G13590, ORUFI04G08360,
ORUFI02G35240, ORUFI01G13170, ORUFI10G07900, ORUFI10G14940, ORUFI02G01730, ORUFI10G19970, ORUFI10G10850, ORUFI07G12430, ORUFI06G11410, ORUFI05G07960, ORUFI03G30360, ORUFI09G18380, ORUFI04G25080, ORUFI03G34470, ORUFI07G01060, ORUFI03G21100, ORUFI02G21110, ORUFI09G21370, ORUFI06G01400, ORUFI07G26280, ORUFI05G19000, ORUFI12G01790, ORUFI07G25390, ORUFI05G28570, ORUFI04G19020,
ORUFI03G40660, ORUFI06G25840, ORUFI01G41890, ORUFI09G05210, ORUFI02G05190, ORUFI04G28290, ORUFI08G24010, ORUFI02G30340, ORUFI05G21220, ORUFI05G18400, ORUFI09G06160, ORUFI03G21360, ORUFI07G21760, ORUFI11G21520, ORUFI01G03920, ORUFI06G12480, ORUFI02G31670, EPlORUG00000003005, ORUFI09G12520, ORUFI11G17230, ORUFI06G24520, ORUFI12G18760, ORUFI11G04750, ORUFI01G11590, ORUFI01G07090,
ORUFI08G17400, ORUFI08G19850, ORUFI12G20930, ORUFI02G10220, ORUFI03G43670, ORUFI04G10170, ORUFI04G14760, ORUFI10G19600, ORUFI07G08200, ORUFI10G10860, ORUFI12G07720, ORUFI05G17150, ORUFI06G24820, ORUFI03G23540, ORUFI11G09500, ORUFI01G39930, ORUFI05G15970, ORUFI08G20560, ORUFI04G31000, ORUFI05G27850, ORUFI03G12590, ORUFI05G29150, ORUFI10G00950, ORUFI07G21100, EPlORUG00000000720,
ORUFI04G02290, ORUFI01G05330, ORUFI04G04440, ORUFI02G29430, ORUFI07G15120, ORUFI08G24350, ORUFI01G26630, ORUFI03G39260, ORUFI10G01090, ORUFI01G24440, ORUFI08G24450, ORUFI03G26260, ORUFI02G38070, ORUFI06G02020, ORUFI08G24380, ORUFI02G21920, ORUFI09G11910, ORUFI05G18660, ORUFI06G28970, ORUFI02G24710, ORUFI06G22610, ORUFI02G26110, ORUFI05G15730, ORUFI12G02720, ORUFI06G18320,
ORUFI03G22920, ORUFI12G18540, ORUFI06G01500, ORUFI08G20990, ORUFI03G14190, ORUFI10G19270, ORUFI07G16940, ORUFI12G08930, ORUFI05G22590, ORUFI05G01450, ORUFI01G47830, ORUFI08G18480, ORUFI10G09400, ORUFI02G07100, ORUFI05G19220, ORUFI08G14890, ORUFI10G18420, ORUFI11G19280, ORUFI01G18880, ORUFI10G17220, ORUFI01G09770, ORUFI03G18530, ORUFI11G02140, ORUFI08G14120, ORUFI07G25770,
ORUFI09G18800, ORUFI09G11620, ORUFI08G02790, ORUFI02G24080, ORUFI01G43890, ORUFI01G00430, ORUFI03G00260, ORUFI03G34930, ORUFI01G47950, ORUFI01G01690, ORUFI06G26270, ORUFI05G18060, ORUFI01G41400, ORUFI03G36690, ORUFI08G21880, ORUFI06G07280, ORUFI01G28580, ORUFI03G22450, ORUFI08G02940, ORUFI03G37870, ORUFI02G01880, ORUFI07G15970, ORUFI09G08750, ORUFI02G26780, ORUFI09G02760,
ORUFI05G18650, ORUFI07G18070, ORUFI09G14120, ORUFI04G14640, ORUFI02G22180, ORUFI06G08610, ORUFI12G07080, ORUFI05G17320, ORUFI06G27270, ORUFI12G13000, ORUFI08G22340, ORUFI11G10430, ORUFI02G29160, ORUFI09G04040, ORUFI12G07470, EPlORUG00000000555, ORUFI01G06230, ORUFI02G16330, ORUFI07G16490, ORUFI03G18890, ORUFI10G13450, ORUFI01G18660, ORUFI12G21570, ORUFI08G20510, ORUFI02G26550,
ORUFI08G26100, ORUFI06G20120, ORUFI04G00650, ORUFI02G19730, ORUFI05G17750, ORUFI03G09130, ORUFI05G19870, ORUFI06G21960, ORUFI05G06050, ORUFI03G29290, ORUFI07G24500, ORUFI12G17190, ORUFI02G40220, EPlORUG00000001766, ORUFI01G19090, ORUFI06G26640, ORUFI06G29830, ORUFI07G15240, ORUFI01G25510, ORUFI10G03040, ORUFI02G19860, ORUFI06G13690, ORUFI08G20520, ORUFI01G26130, ORUFI06G08120,
ORUFI09G12010, ORUFI11G03330, ORUFI08G18730, ORUFI05G15720, ORUFI04G23530, ORUFI02G38100, ORUFI02G11580, ORUFI08G10990, ORUFI03G09890, ORUFI10G14320, ORUFI02G33520, ORUFI06G22150, ORUFI05G12700, ORUFI04G17360, ORUFI10G11740, ORUFI05G08390, EPlORUG00000003043, ORUFI07G09020, ORUFI12G02470, ORUFI07G13960, ORUFI10G06730, ORUFI07G27500, ORUFI09G19820, ORUFI11G05150, ORUFI03G41040,
ORUFI11G16220, ORUFI03G08390, ORUFI05G04040, ORUFI08G23720, ORUFI05G28580, ORUFI07G09580, ORUFI05G25660, ORUFI02G10730, ORUFI11G08610, ORUFI07G20100, ORUFI11G20310, ORUFI03G40320, ORUFI01G15170, ORUFI08G16470, ORUFI02G20490, ORUFI08G14590, ORUFI07G26290, ORUFI03G12210, ORUFI02G14260, ORUFI06G23350, ORUFI01G00700, ORUFI11G10730, ORUFI08G17680, ORUFI02G27510, ORUFI01G45460,
ORUFI06G18570, ORUFI04G09760, ORUFI06G04840, ORUFI10G09060, ORUFI09G04970, ORUFI10G02060, ORUFI04G19130, ORUFI09G08730, ORUFI04G05950, ORUFI01G09170, ORUFI09G11290, ORUFI04G18500, EPlORUG00000002886, EPlORUG00000000370, ORUFI07G25050, ORUFI07G17550, ORUFI01G44250, ORUFI09G06700, ORUFI01G37180, ORUFI02G22690, ORUFI12G08130, ORUFI03G08850, ORUFI08G22000, ORUFI08G16540, ORUFI12G11670,
ORUFI05G18490, ORUFI12G13270, ORUFI05G01560, ORUFI01G39310, ORUFI08G05060, ORUFI01G48930, ORUFI10G01060, ORUFI03G14860, ORUFI10G07520, ORUFI03G29900, ORUFI03G35460, ORUFI10G14150, ORUFI04G21770, ORUFI08G17580, ORUFI03G04170, ORUFI05G00230, ORUFI03G30550, ORUFI04G21850, ORUFI07G16700, ORUFI08G25630, ORUFI08G23420, ORUFI06G00620, ORUFI06G29120, ORUFI04G13440, ORUFI11G13300,
ORUFI04G30440, ORUFI01G01520, EPlORUG00000000134, ORUFI05G00280, ORUFI03G24250, ORUFI02G02310, ORUFI02G14290, EPlORUG00000000653, EPlORUG00000001529, ORUFI03G15290, ORUFI03G34700, ORUFI05G11810, ORUFI05G00660, ORUFI12G19550, ORUFI02G19130, ORUFI01G09580, ORUFI09G06280, ORUFI09G19430, ORUFI06G28200, ORUFI05G13850, ORUFI06G02120, ORUFI05G16730, ORUFI04G24560, ORUFI02G39780, ORUFI12G04120,
ORUFI03G10420, ORUFI01G28100, ORUFI01G40120, ORUFI01G24210, ORUFI02G38720, ORUFI12G17130, ORUFI03G41830, ORUFI02G36880, ORUFI07G02940, ORUFI11G03600, ORUFI05G26430, ORUFI03G13340, ORUFI07G13170, ORUFI03G38840, ORUFI03G04010, ORUFI11G08200, ORUFI08G15210, ORUFI02G06970, ORUFI06G04230, ORUFI12G15160, ORUFI12G13550, ORUFI06G20910, ORUFI09G06950, EPlORUG00000002961, ORUFI12G17850,
EPlORUG00000000691, ORUFI06G23140, ORUFI05G11130, ORUFI08G05390, ORUFI12G04520, ORUFI06G02380, ORUFI01G21240, ORUFI05G01130, ORUFI05G10980, ORUFI04G03120, ORUFI06G06420, ORUFI09G10680, ORUFI09G00100, ORUFI11G03140, EPlORUG00000000143, ORUFI02G01050, ORUFI09G00790, ORUFI01G43260, ORUFI06G09180, ORUFI05G13590, ORUFI11G05370, ORUFI04G16740, ORUFI09G14370, ORUFI03G01350, ORUFI08G14920,
ORUFI12G03290, ORUFI06G27480, ORUFI05G01690, ORUFI08G07880, ORUFI02G21140, ORUFI10G14010, ORUFI01G23350, ORUFI11G08040, ORUFI08G17410, ORUFI03G41870, ORUFI03G18470, ORUFI03G16610, ORUFI04G10760, ORUFI03G14100, ORUFI07G05880, ORUFI01G30340, ORUFI05G21490, ORUFI05G26100, ORUFI02G09060, ORUFI01G31340, ORUFI07G28330, ORUFI10G00410, ORUFI07G15160, ORUFI12G12540, ORUFI07G00210,
ORUFI01G22220, ORUFI01G00570, ORUFI06G24170, ORUFI12G22460, ORUFI05G17550, ORUFI08G01570, ORUFI02G30500, ORUFI03G05790, ORUFI07G17330, ORUFI01G20260, ORUFI09G19650, ORUFI09G01720, ORUFI01G11760, ORUFI01G36820, ORUFI02G26100, ORUFI07G03060, ORUFI03G01970, ORUFI07G15530, ORUFI03G35720, ORUFI02G23590, ORUFI03G14500, ORUFI10G14160, ORUFI09G20560, ORUFI01G01780, ORUFI04G17050,
ORUFI03G33910, ORUFI07G22670, ORUFI08G22970, ORUFI12G18640, ORUFI01G24720, ORUFI02G23630, ORUFI07G02750, ORUFI06G16730, ORUFI02G20370, EPlORUG00000000693, ORUFI10G20530, ORUFI04G12910, ORUFI02G32310, ORUFI05G07550, ORUFI06G21730, ORUFI04G30340, ORUFI01G29710, ORUFI06G04830, ORUFI11G04860, ORUFI05G01140, ORUFI03G37610, ORUFI08G01180, ORUFI07G27610, ORUFI06G01740, ORUFI06G20970,
ORUFI07G09510, ORUFI07G06700, ORUFI04G13460, ORUFI04G23370, ORUFI10G14800, ORUFI11G04740, ORUFI10G13900, ORUFI09G11660, ORUFI08G08530, ORUFI05G03940, ORUFI08G20620, ORUFI12G10870, ORUFI02G37850, ORUFI01G42870, ORUFI01G05950, ORUFI05G15270, ORUFI09G03930, ORUFI03G42900, ORUFI11G20610, ORUFI01G39650, ORUFI12G05040, ORUFI11G25370, ORUFI03G13850, ORUFI03G27210, ORUFI05G14750,
ORUFI03G37230, ORUFI05G14980, ORUFI07G23530, ORUFI06G07650, ORUFI02G16620, ORUFI02G11410, ORUFI07G18590, ORUFI07G23710, ORUFI01G22770, ORUFI02G21150, ORUFI12G07430, ORUFI07G07100, ORUFI10G14900, ORUFI05G09970, ORUFI07G24990, ORUFI05G28760, ORUFI03G13490, ORUFI05G05510, ORUFI07G21570, ORUFI07G05370, ORUFI08G16570, ORUFI02G38790, ORUFI03G07210, ORUFI01G27990, ORUFI08G20000,
ORUFI01G22410, ORUFI05G04220, ORUFI01G00180, ORUFI07G16000, ORUFI05G16410, ORUFI06G25800, EPlORUG00000000605, ORUFI01G46200, ORUFI08G11740, ORUFI07G20830, ORUFI04G15610, ORUFI01G43430, ORUFI09G09780, ORUFI04G31960, ORUFI01G18110, ORUFI06G21950, ORUFI03G15620, ORUFI05G08750, ORUFI05G09400, ORUFI03G13220, ORUFI12G14830, ORUFI07G08940, ORUFI10G00440, ORUFI08G02840, ORUFI10G15480,
ORUFI09G01760, ORUFI10G05240, ORUFI01G22780, ORUFI04G06860, ORUFI09G12090, ORUFI07G18880, ORUFI05G21200, ORUFI01G47350, ORUFI02G18070, ORUFI09G03310, ORUFI03G33320, ORUFI07G06070, ORUFI09G07330, ORUFI11G18590, ORUFI07G22610, ORUFI04G17180, ORUFI05G05380, ORUFI01G00050, ORUFI10G05810, ORUFI11G19880, ORUFI12G13020, ORUFI02G25720, ORUFI10G15790, ORUFI03G23060, ORUFI05G26060,
ORUFI05G06290, ORUFI01G38050, ORUFI03G09770, ORUFI04G07220, ORUFI02G23180, ORUFI11G09850, ORUFI03G13100, ORUFI03G31430, ORUFI05G15670, ORUFI04G14150, ORUFI04G05530, ORUFI02G26040, ORUFI04G28770, ORUFI07G11700, ORUFI01G37520, ORUFI12G17740, ORUFI09G20860, ORUFI07G23210, ORUFI06G00590, ORUFI03G00300, ORUFI11G25470, ORUFI04G27990, ORUFI01G13530, ORUFI03G38280, ORUFI01G34540,
ORUFI08G07380, ORUFI02G40090, ORUFI08G07340, ORUFI03G07680, ORUFI02G26530, ORUFI09G00710, ORUFI04G29210, ORUFI01G19980, ORUFI09G06760, ORUFI02G25880, ORUFI06G18370, ORUFI04G26950, ORUFI01G36670, ORUFI11G22740, ORUFI01G47230, ORUFI09G10340, ORUFI01G02720, ORUFI10G11220, ORUFI04G27530, ORUFI05G24800, ORUFI06G18150, ORUFI09G06880, ORUFI10G07660, ORUFI07G26190, ORUFI07G26630,
ORUFI09G18960, ORUFI12G19290, ORUFI08G01050, ORUFI02G16710, ORUFI09G13900, ORUFI07G19300, ORUFI02G13930, ORUFI09G16640, ORUFI03G38220, ORUFI07G11970, ORUFI01G41090, ORUFI12G21580, EPlORUG00000000604, ORUFI01G07370, ORUFI08G18470, ORUFI08G02770, ORUFI03G11280, ORUFI12G00640, ORUFI04G32120, ORUFI05G04090, ORUFI04G30850, ORUFI09G18590, ORUFI01G10370, ORUFI03G18460, ORUFI02G21490,
ORUFI11G05030, ORUFI04G25900, EPlORUG00000003050, ORUFI01G30960, ORUFI08G08430, ORUFI04G06700, ORUFI02G13730, ORUFI03G00080, ORUFI04G07670, ORUFI02G36590, ORUFI10G05370, ORUFI02G20600, ORUFI04G16070, ORUFI11G03030, ORUFI02G11380, ORUFI06G04380, ORUFI03G11790, ORUFI01G20200, ORUFI01G37480, ORUFI03G21310, ORUFI09G00840, ORUFI01G42140, ORUFI06G09860, ORUFI01G26530, ORUFI10G10730,
ORUFI08G02950, ORUFI12G04350, ORUFI02G19020, ORUFI05G22280, ORUFI02G19710, ORUFI05G25910, ORUFI03G02650, ORUFI02G30210, ORUFI03G28660, ORUFI09G20600, ORUFI08G16550, ORUFI08G16280, ORUFI04G06390, ORUFI01G11230, ORUFI08G17550, ORUFI06G05690, ORUFI08G00390, ORUFI10G06130, ORUFI06G02930, ORUFI02G36030, ORUFI12G03820, ORUFI07G23620, ORUFI01G18210, ORUFI06G06820, ORUFI06G11110,
ORUFI06G21800, ORUFI11G05460, ORUFI03G34460, ORUFI11G15680, ORUFI07G04250, ORUFI04G19160, ORUFI08G17730, EPlORUG00000000867, ORUFI10G20940, ORUFI01G42700, ORUFI02G36780, ORUFI08G08240, ORUFI03G41990, ORUFI10G10790, ORUFI12G02560, ORUFI12G17590, ORUFI03G38860, ORUFI02G26080, ORUFI08G16640, ORUFI01G48960, ORUFI03G34380, ORUFI02G18050, ORUFI01G48270, ORUFI09G18300, ORUFI03G01050,
ORUFI07G06590, ORUFI07G13850, ORUFI01G19570, ORUFI01G46850, ORUFI08G24460, ORUFI07G25750, ORUFI02G05080, ORUFI01G10130, ORUFI08G00290, ORUFI08G21510, ORUFI11G00780, ORUFI01G09530, ORUFI06G28930, ORUFI01G15180, ORUFI08G16680, ORUFI03G23970, ORUFI01G00030, ORUFI02G25660, ORUFI11G19700, ORUFI01G37230, ORUFI06G04340, ORUFI03G31980, ORUFI08G17840, ORUFI12G04970, ORUFI12G06800,
ORUFI04G12480, ORUFI11G20450, ORUFI05G16280, ORUFI04G08680, ORUFI11G09000, ORUFI01G12940, EPlORUG00000003204, ORUFI03G19690, ORUFI03G09370, ORUFI12G19680, ORUFI12G06280, ORUFI04G10810, ORUFI08G07750, ORUFI04G11460, ORUFI01G34570, ORUFI01G39430, EPlORUG00000002628, ORUFI11G16400, ORUFI08G18430, ORUFI07G18820, ORUFI02G19820, EPlORUG00000003068, ORUFI03G05380, ORUFI05G07600, ORUFI08G00140,
ORUFI12G00920, ORUFI01G42920, ORUFI03G36110, ORUFI06G09900, ORUFI05G07470, ORUFI02G19080, ORUFI07G16160, ORUFI06G10580, ORUFI07G06060, ORUFI10G13270, ORUFI11G17070, ORUFI08G19440, ORUFI05G24560, ORUFI09G00110, ORUFI01G48750, ORUFI08G15770, ORUFI05G22410, ORUFI01G42540, ORUFI12G02250, ORUFI11G01890, ORUFI07G25160, ORUFI10G13500, ORUFI01G16030, ORUFI03G05820, ORUFI08G08550,
ORUFI01G03310, ORUFI05G10240, ORUFI09G02960, ORUFI09G12340, ORUFI11G05770, ORUFI01G29030, ORUFI01G29350, ORUFI04G08830, ORUFI01G29330, ORUFI05G06450, ORUFI12G01070, ORUFI12G15970, ORUFI11G12210, ORUFI04G20070, ORUFI05G02530, ORUFI12G13400, ORUFI06G14270, ORUFI04G16350, ORUFI12G17250, ORUFI04G21330, ORUFI06G05880, ORUFI08G03260, ORUFI08G16590, ORUFI01G37740, ORUFI03G09520,
ORUFI03G18950, ORUFI05G11920, ORUFI11G06980, ORUFI05G24600, ORUFI07G03710, ORUFI11G20510, ORUFI03G05690, ORUFI07G00740, ORUFI03G33090, ORUFI12G05670, ORUFI11G00530, ORUFI11G05790, ORUFI01G03440, ORUFI06G02410, ORUFI09G08290, ORUFI02G12150, ORUFI06G09890, ORUFI06G05120, ORUFI05G23640, ORUFI07G19830, ORUFI01G29290, ORUFI01G27600, ORUFI03G03770, ORUFI02G24380, ORUFI02G22870,
ORUFI01G14510, ORUFI11G08380, ORUFI04G14780, ORUFI02G30200, ORUFI02G38710, ORUFI01G03640, ORUFI01G16420, ORUFI11G03830, ORUFI01G01240, ORUFI06G11590, ORUFI10G18980, ORUFI10G17050, ORUFI08G21120, ORUFI03G29750, ORUFI07G09320, ORUFI07G16290, ORUFI04G06480, ORUFI10G18140, ORUFI01G23450, ORUFI05G17010, ORUFI04G29170, ORUFI11G10570, ORUFI11G06550, ORUFI12G08670, ORUFI06G25720,
ORUFI06G25360, ORUFI01G45470, EPlORUG00000000107, ORUFI01G31090, ORUFI01G15200, ORUFI07G23800, ORUFI08G12330, EPlORUG00000002388, ORUFI03G43540, ORUFI01G27720, ORUFI12G08020, ORUFI03G10050, ORUFI01G44220, ORUFI08G20160, ORUFI12G10950, ORUFI11G09470, ORUFI09G03480, ORUFI08G16290, EPlORUG00000002950, ORUFI03G36260, ORUFI12G03550, ORUFI05G23100, ORUFI04G12120, ORUFI05G00550, ORUFI01G01510,
ORUFI01G24400, ORUFI02G02250, ORUFI12G17050, ORUFI02G08960, ORUFI10G01850, ORUFI03G09660, ORUFI11G11340, ORUFI05G11820, ORUFI06G24580, ORUFI01G05050, ORUFI02G08150, ORUFI09G04240, ORUFI11G18440, ORUFI01G21540, ORUFI08G14850, EPlORUG00000000106, ORUFI01G38840, ORUFI07G18930, ORUFI01G33000, ORUFI11G08190, ORUFI07G24800, ORUFI02G17290, ORUFI02G38110, ORUFI09G20720, ORUFI01G28830,
ORUFI02G06030, ORUFI06G01800, ORUFI01G43800, EPlORUG00000002716, ORUFI03G02930, ORUFI08G09430, ORUFI11G13160, ORUFI03G07130, ORUFI02G11880, ORUFI02G13790, ORUFI02G36660, ORUFI08G09250, ORUFI04G27540, ORUFI03G15840, ORUFI11G01130, ORUFI01G33480, ORUFI09G04050, ORUFI02G26060, ORUFI02G12160, ORUFI12G05190, ORUFI10G01010, ORUFI02G35850, EPlORUG00000001046, ORUFI12G10560, ORUFI12G13040,
ORUFI03G11560, EPlORUG00000003086, ORUFI01G10360, ORUFI07G27400, ORUFI11G19740
